# Sulfur metabolism - Chelonus insularis
KEGG pathway cins00920
Organism: Chelonus insularis (Eukaryotes > Animals > Insects > Hymenoptera)
Genes are placed on KEGG's reference pathway by orthology. The organism may not use every step.
Class: Metabolism > Energy metabolism

[Reactions]
  Sulfate <=> Adenylyl sulfate. ATP + Sulfate <=> Diphosphate + Adenylyl sulfate (R00529, EC 2.7.7.4). Catalysed by 3'-phosphoadenosine 5'-phosphosulfate synthase: Papss (118074326).
  Adenylyl sulfate => 3'-Phosphoadenylyl sulfate. ATP + Adenylyl sulfate <=> ADP + 3'-Phosphoadenylyl sulfate (R00509, EC 2.7.1.25). Catalysed by 3'-phosphoadenosine 5'-phosphosulfate synthase: Papss.
  3'-Phosphoadenylyl sulfate => Adenylyl sulfate. 3'-Phosphoadenylyl sulfate + H2O <=> Adenylyl sulfate + Orthophosphate (R00508, EC 3.1.3.7). Catalysed by 3'(2'), 5'-bisphosphate nucleotidase: 118067421; Golgi-resident PAP phosphatase: 118069233.
  Sulfite => Sulfate. Sulfite + Oxygen + H2O <=> Sulfate + Hydrogen peroxide (R00533, EC 1.8.3.1). Catalysed by sulfite oxidase: shop (118069213).
  Hydrogen sulfide => S-Sulfanylglutathione. Hydrogen sulfide + Glutathione + Quinone <=> S-Sulfanylglutathione + Hydroquinone (R11929, EC 1.8.5.8). Catalysed by eukaryotic sulfide quinone oxidoreductase: Sqor (118073690).
  S-Sulfanylglutathione => Sulfite. S-Sulfanylglutathione + Oxygen + H2O <=> Glutathione + Sulfite (R08678, EC 1.13.11.18). Catalysed by sulfur dioxygenase: 118071914.
  Methanethiol => Hydrogen sulfide. Methanethiol + Oxygen + H2O <=> Hydrogen sulfide + Formaldehyde + Hydrogen peroxide (R01851, EC 1.8.3.4). Catalysed by methanethiol oxidase: 118065524.
